# Glyoxylate and dicarboxylate metabolism - Mycoplasmoides pneumoniae FH
KEGG pathway mpj00630
Organism: Mycoplasmoides pneumoniae FH (Prokaryotes > Bacteria > Mycoplasmatota > Mycoplasmoides)
Derived from the reference map by orthology, which does not show that the pathway is active here.
Class: Metabolism > Carbohydrate metabolism

[Reactions]
- Glycine => L-Serine. 5,10-Methylenetetrahydrofolate + Glycine + H2O <=> Tetrahydrofolate + L-Serine (R00945, EC 2.1.2.1). Catalysed by glycine hydroxymethyltransferase: glyA (MPNE_0678).
- Glycine => Ammonia. Glycine + Tetrahydrofolate + NAD+ <=> 5,10-Methylenetetrahydrofolate + Ammonia + CO2 + NADH + H+ (R01221, EC 1.4.1.27). Catalysed by dihydrolipoyl dehydrogenase: lpdA (MPNE_0452).
